Predicted complex FSTL1-NDUFAF6
Organism: Homo sapiens
Complex Portal accession: CPX-19584

Components:
- FSTL1 (Follistatin-related protein 1, UniProt Q12841)
- NDUFAF6 (NADH dehydrogenase (ubiquinone) complex I, assembly factor 6, UniProt Q330K2)

hu.MAP: huMAP3_06411.1
Evidence: machine learning method evidence used in automatic assertion (ECO:0008004)